Organism: Microcella alkalica. Proteins placed by automatic annotation (unreviewed entries).

Sub-pathway: isopentenyl diphosphate from 1-deoxy-D-xylulose 5-phosphate
Step 1 of 6: 1-deoxy-D-xylulose-5-phosphate reductoisomerase (EC 1.1.1.267). Genes: dxr (FHX53_000369, A0A839EBV8)
  2-C-methyl-D-erythritol 4-phosphate + NADP(+) = 1-deoxy-D-xylulose 5-phosphate + NADPH + H(+) [RHEA:13717]
Step 3 of 6: 4-(cytidine 5'-diphospho)-2-C-methyl-D-erythritol kinase (EC 2.7.1.148). Genes: ispE (FHX53_001534, A0A839EBX0)
  4-CDP-2-C-methyl-D-erythritol + ATP = 4-CDP-2-C-methyl-D-erythritol 2-phosphate + ADP + H(+) [RHEA:18437]
Step 4 of 6: 2-C-methyl-D-erythritol 2,4-cyclodiphosphate synthase (EC 4.6.1.12); 2-C-methyl-D-erythritol 4-phosphate cytidylyltransferase (EC 2.7.7.60). Genes: ispDF (FHX53_001834, A0A839EFY5)
  4-CDP-2-C-methyl-D-erythritol 2-phosphate = 2-C-methyl-D-erythritol 2,4-cyclic diphosphate + CMP [RHEA:23864]
  2-C-methyl-D-erythritol 4-phosphate + CTP + H(+) = 4-CDP-2-C-methyl-D-erythritol + diphosphate [RHEA:13429]
Step 5 of 6: (E)-4-hydroxy-3-methylbut-2-enyl-diphosphate synthase (flavodoxin) (EC 1.17.7.3). Genes: ispG (FHX53_000378, A0A839E9F8)
  (2E)-4-hydroxy-3-methylbut-2-enyl diphosphate + oxidized [flavodoxin] + H2O + 2 H(+) = 2-C-methyl-D-erythritol 2,4-cyclic diphosphate + reduced [flavodoxin] [RHEA:43604]
Step 6 of 6: 4-hydroxy-3-methylbut-2-enyl diphosphate reductase (EC 1.17.7.4). Genes: ispH (FHX53_001459, A0A839E8Q6)
  isopentenyl diphosphate + 2 oxidized [2Fe-2S]-[ferredoxin] + H2O = (2E)-4-hydroxy-3-methylbut-2-enyl diphosphate + 2 reduced [2Fe-2S]-[ferredoxin] + 2 H(+) [RHEA:24488]
  dimethylallyl diphosphate + 2 oxidized [2Fe-2S]-[ferredoxin] + H2O = (2E)-4-hydroxy-3-methylbut-2-enyl diphosphate + 2 reduced [2Fe-2S]-[ferredoxin] + 2 H(+) [RHEA:24825]

Pathway: isopentenyl diphosphate biosynthesis via DXP pathway (isoprenoid biosynthesis) in Microcella alkalica.
